One subsystem of 16bestgem Heterosigma akashiwo, a genome-scale metabolic model of Heterosigma akashiwo: 4 reactions and 7 genes.

1. rxn02989
   2-amino-3-carboxymuconate-6-semialdehyde -> quinolinate + H2O + H+  (cytosol)

2. Nicotinate-nucleotide:pyrophosphate phosphoribosyltransferase
   5-phospho-α-D-ribose 1-diphosphate + quinolinate + 2 H+ -> β-nicotinate D-ribonucleotide + diphosphate + CO2  (cytosol)
   Genes: H_akashiwo_Contig202_10_1

3. ATP:nicotinamide-nucleotide adenylyltransferase
   β-nicotinate D-ribonucleotide + ATP + H+ -> nicotinate adenine dinucleotide + diphosphate  (cytosol)
   Genes: (H_akashiwo_Contig51_35_1) or (H_akashiwo_Contig2673_2_1) or (H_akashiwo_Contig1810_3_1 and H_akashiwo_Contig654_1_1)

4. Deamido-NAD+:L-glutamine amido-ligase (AMP-forming)
   ATP + nicotinate adenine dinucleotide + L-glutamine + H2O -> H+ + L-glutamate + AMP + diphosphate + NAD+  (cytosol)
   Genes: (H_akashiwo_Contig448_7_2) or (H_akashiwo_Contig812_10_1)

Subsystem: NAD biosynthesis from 2-amino-3-carboxymuconate semialdehyde